Organism: Pseudomonas sihuiensis. Proteins placed by automatic annotation (unreviewed entries).

Sub-pathway: chorismate from D-erythrose 4-phosphate and phosphoenolpyruvate
Step 1 of 7: 3-deoxy-7-phosphoheptulonate synthase (EC 2.5.1.54). Genes: SAMN05216363_1399 (A0A1H2LGB8), SAMN05216363_2049 (A0A1H2LQT8)
  D-erythrose 4-phosphate + phosphoenolpyruvate + H2O = 7-phospho-2-dehydro-3-deoxy-D-arabino-heptonate + phosphate [RHEA:14717]
Step 2 of 7: 3-dehydroquinate synthase (EC 4.2.3.4). Genes: aroB (SAMN05216363_4480, A0A1H2N0W9)
  7-phospho-2-dehydro-3-deoxy-D-arabino-heptonate = 3-dehydroquinate + phosphate [RHEA:21968]
Step 3 of 7: 3-dehydroquinate dehydratase (EC 4.2.1.10). Genes: aroQ (SAMN05216363_4696, A0A1H2N4Q8)
  3-dehydroquinate = 3-dehydroshikimate + H2O [RHEA:21096]
Step 4 of 7: shikimate dehydrogenase (NADP(+)) (EC 1.1.1.25). Genes: aroE (SAMN05216363_4017, A0A1H2MTA3)
  shikimate + NADP(+) = 3-dehydroshikimate + NADPH + H(+) [RHEA:17737]
Step 5 of 7: shikimate kinase (EC 2.7.1.71). Genes: aroK (SAMN05216363_4479, A0A1H2N196)
  shikimate + ATP = 3-phosphoshikimate + ADP + H(+) [RHEA:13121]
Step 6 of 7: 3-phosphoshikimate 1-carboxyvinyltransferase (EC 2.5.1.19). Genes: aroA (SAMN05216363_0773, A0A1H2L9P0)
  3-phosphoshikimate + phosphoenolpyruvate = 5-O-(1-carboxyvinyl)-3-phosphoshikimate + phosphate [RHEA:21256]
Step 7 of 7: chorismate synthase (EC 4.2.3.5). Genes: aroC (SAMN05216363_1773, A0A1H2LKQ2)
  5-O-(1-carboxyvinyl)-3-phosphoshikimate = chorismate + phosphate [RHEA:21020]

Pathway: chorismate biosynthesis (metabolic intermediate biosynthesis) in Pseudomonas sihuiensis.
